Galactose metabolism in Ilumatobacter coccineus YM16-304

Class: Carbohydrate metabolism. Proteins placed by automatic annotation (unreviewed entries).

Member: UDP-glucose--hexose-1-phosphate uridylyltransferase (EC 2.7.7.12). Genes: galT (YM304_17870, A0A6C7E6H0)
  alpha-D-galactose 1-phosphate + UDP-alpha-D-glucose = alpha-D-glucose 1-phosphate + UDP-alpha-D-galactose [RHEA:13989]
Member: UDP-glucose 4-epimerase (EC 5.1.3.2). Genes: galE (YM304_14640, A0A6C7EAW8), galE (YM304_30250, A0A6C7EDS8)
  UDP-alpha-D-glucose = UDP-alpha-D-galactose [RHEA:22168]
Other members. Genes: YM304_10860 (A0A6C7E410)
